MapMan bin: Protein modification > phosphorylation > protein kinase (SCY1)
Species: Aegilops tauschii
Database: MapMan bin assignment (PLAZA 5.0)
Identifier: 18.4.15
Parent bin: Protein modification > phosphorylation

Genes assigned to this bin (1):
- AET3Gv20545100
